Beta-carotene biosynthesis in Ustilago trichophora

Class: Carotenoid biosynthesis. Proteins placed by automatic annotation (unreviewed entries).

Member: lycopene beta-cyclase (EC 5.5.1.19); 15-cis-phytoene synthase (EC 2.5.1.32). Genes: UTRI_02328 (A0A5C3E5Q7)
  all-trans-lycopene = gamma-carotene [RHEA:32219]
  gamma-carotene = all-trans-beta-carotene [RHEA:32239]
  2 (2E,6E,10E)-geranylgeranyl diphosphate = 15-cis-phytoene + 2 diphosphate [RHEA:34475]
